Pathway: Vancomycin resistance - Staphylococcus schleiferi 2317-03
KEGG pathway sscz01502
Organism: Staphylococcus schleiferi 2317-03 (Prokaryotes > Bacteria > Bacilli > Staphylococcus)
Projected from a reference pathway through KEGG orthologs, so not all of it need apply to this organism.
Class: Human Diseases > Drug resistance: antimicrobial

Genes
  ddl (RN70_03975): D-alanine--D-alanine ligase [K01921; EC 6.3.2.4]
  RN70_04010: alanine racemase [K01775; EC 5.1.1.1]
  RN70_06860: alanine racemase [K01775; EC 5.1.1.1]
  RN70_03980: UDP-N-acetylmuramoylalanyl-D-glutamyl-2,6-diaminopimelate--D-alanyl-D-alanine ligase [K01929; EC 6.3.2.10]
  RN70_08440: phospho-N-acetylmuramoyl-pentapeptide-transferase [K01000; EC 2.7.8.13]
  RN70_06770: UDP-diphospho-muramoylpentapeptide beta-N-acetylglucosaminyltransferase [K02563; EC 2.4.1.227]
